Gut microbiome atlas model msp_1848: Butanoate metabolism
Organism: unclassified Desulfovibrio (metagenomic species pangenome msp_1848)
7 reactions.
The model file names no subsystems; reactions are grouped by the subsystem or pathway that their identifiers have in BiGG, VMH, KEGG or MetaCyc, so a group may be only a fragment of its pathway.

- NAD + CoA + Butanal -> NADH + H+ + Butyryl-CoA in the cytosol. butyraldehyde:NAD+ oxidoreductase (CoA-acetylating) (EC 1.2.1.10, 1.2.1.57), no gene assigned.
- H2O + Acetoacetyl-CoA -> CoA + H+ + Acetoacetate in the cytosol. Acetoacetyl-CoA hydrolase (EC 3.1.2.11), no gene assigned.
- ADP + Butanoylphosphate -> ATP + H+ + Butyrate in the cytosol. ATP:butyrate 1-phosphotransferase (EC 2.7.2.7), no gene assigned.
- NADH + H+ + DTYL -> NAD + ACTN in the cytosol. Acetoin:NAD+ oxidoreductase (EC 1.1.1.5, 1.1.1.4), no gene assigned.
- H2O + Glutaconyl-1-CoA <-> 2-Hydroxyglutaryl-CoA in the cytosol. rxn02768 (EC 4.2.1.-), no gene assigned.
- Acetyl-CoA + 2-Hydroxyglutarate <-> Acetate + 2-Hydroxyglutaryl-CoA in the cytosol. (E)-Glutaconate CoA-transferase (EC 2.8.3.12), no gene assigned.
- H2O + NAD + 3-Butyn-1-al -> NADH + 2 H+ + 3-Butynoate in the cytosol. 3-Butyn-1-al:NAD+ oxidoreductase (EC 1.2.1.3), no gene assigned.